# Lipid metabolism > lipid degradation > fatty acid degradation > auxiliary degradation activities > dienoyl-CoA reductase

Organism: Fragaria vesca
Source: MapMan bin assignment (PLAZA 5.0)

Genes assigned to this bin (2):
- FvH4_3g12490
- FvH4_3g14740

Identifier: 5.7.3.5.3
Parent bin: Lipid metabolism > lipid degradation > fatty acid degradation > auxiliary degradation activities
